# OB01G46780 targets

Organism: Oryza brachyantha
Source: PlantRegMap
Method: promoter motif matches that lie in conserved elements or pass the FunTFBS conservation filter

Targets with a functional binding site (FunTFBS) (9):
OB02G21290, OB05G13520, OB05G13680, OB06G21290, OB06G21300, OB07G31090, OB10G19990, OB12G20930, OB12G20940

Targets with a motif in a conserved element (49):
OB09G21280, OB05G16780, OB04G30500, OB11G14310, OB10G23020, OB09G24320, OB06G13790, OB03G16530, OB01G24230, OB11G21070, OB03G20680, OB01G10910, OB01G45160, OB07G20910, OB03G42300, OB10G22400, OB04G22570, OB10G26510, OB06G11380, OB07G17030, OB07G19980, OB08G27140, OB06G13750, OB01G46800, OB02G18560,
EPlOBRG00000001185, OB05G30520, OB02G17020, OB01G48340, OB08G23620, OB03G14220, OB12G26680, OB0043G10050, OB02G11990, OB10G11710, OB03G35600, OB08G25750, OB02G17180, OB12G25300, OB03G24820, OB05G20700, OB01G23550, OB05G32210, OB10G23010, OB03G17150, OB01G16020, OB08G12190, OB01G12580, OB10G17400
